Nitrate reduction (assimilation) in Dendrothele bispora CBS 962.96

Class: Nitrogen metabolism. Proteins placed by automatic annotation (unreviewed entries).

Other members. Genes: K435DRAFT_664609 (A0A4S8M361)
